Organism: Mimulus guttatus
Source: PlantRegMap (part 3 of 3)
Method: promoter scan with the factor's binding motif, no further support

Genes with the motif in their promoter, continued:
Migut.I00501, Migut.F00509, Migut.L01613, Migut.I00084, Migut.F01540, Migut.K00950, Migut.O00742, Migut.L01432, Migut.D02238, Migut.L00403, Migut.O00479, Migut.M02009, Migut.E00108, Migut.L01851, Migut.K00162, Migut.N01115, Migut.F01382, Migut.L01926, Migut.C00712, Migut.L00553, Migut.N00256, Migut.N00938, Migut.F00007, Migut.B01100, Migut.F01750,
Migut.G01298, Migut.M00876, Migut.H02026, Migut.F01080, Migut.C01029, Migut.C01017, Migut.N01906, Migut.D00799, Migut.J00475, Migut.C00575, Migut.D01620, Migut.E00806, Migut.J00055, Migut.H00470, Migut.I00389, Migut.H00789, Migut.B00333, Migut.D01579, Migut.B00423, Migut.L01403, Migut.I00055, Migut.M01408, Migut.H01975, Migut.M00912, Migut.N00586,
Migut.E00084, Migut.B00999, Migut.L01267, Migut.D00141, Migut.H00166, Migut.B00258, Migut.H00187, Migut.M01868, Migut.M00165, Migut.I00186, Migut.N01408, Migut.N00728, Migut.D00539, Migut.K00802, Migut.J01862, Migut.A00026, Migut.A00022, Migut.G00172, Migut.L01202, Migut.E00292, Migut.B00197, Migut.H01280, Migut.F00092, Migut.K00013, Migut.N01912,
Migut.H01403, Migut.D01910, Migut.L01164, Migut.B01197, Migut.E00505, Migut.E01285, Migut.D01135, Migut.D01008, Migut.C00505, Migut.N02207, Migut.H00654, Migut.D02458, Migut.H00200, Migut.M00814, Migut.H02352, Migut.F01643, Migut.K00764, Migut.K01137, Migut.M01720, Migut.N00557, Migut.B01284, Migut.J00745, Migut.G00576, Migut.N01224, Migut.B01464,
Migut.A01103, Migut.O00251, Migut.F00569, Migut.G01193, Migut.G00867, Migut.M00248, Migut.M00006, Migut.F00087, Migut.H00781, Migut.N01808, Migut.M01843, Migut.H02314, Migut.E00419, Migut.O00662, Migut.N02691, Migut.M00186, Migut.O00877, Migut.J00228, Migut.M01321, Migut.M01219, Migut.D00059, Migut.O00425, Migut.N01429, Migut.E01814, Migut.N00847,
Migut.O00744, Migut.O00402, Migut.O00615, Migut.G00821, Migut.B01506, Migut.L00106, Migut.H02551, Migut.I01213, Migut.F00586, Migut.L00668, Migut.C00066, Migut.F00950, Migut.N01131, Migut.G00523, Migut.F01158, Migut.N01736, Migut.N00103, Migut.C00426, Migut.H02402, Migut.N02271, Migut.F01760, Migut.H01073, Migut.N00005, Migut.J01760, Migut.L00195,
Migut.E01005, Migut.J01148, Migut.N01005, Migut.L00528, Migut.O00861, Migut.C00693, Migut.E01693, Migut.M00803, Migut.E00016, Migut.M01544, Migut.M01342, Migut.K00027, Migut.M01956, Migut.B00815, Migut.E01632, Migut.N02405, Migut.D00574, Migut.I01211, Migut.H01532, Migut.H00208, Migut.F00385, Migut.M01096, Migut.E01532, Migut.C00465, Migut.G01274,
Migut.F01688, Migut.D00576, Migut.H00392, Migut.G00786, Migut.N02947, Migut.J01040, Migut.C00057, Migut.J00449, Migut.B01030, Migut.O00125, Migut.H00942, Migut.F01605, Migut.G00148, Migut.L01083, Migut.A00981, Migut.C01184, Migut.E01395, Migut.K00934, Migut.N01947, Migut.B00217, Migut.M01765, Migut.H00713, Migut.H00833, Migut.C00973, Migut.L00199,
Migut.J00431, Migut.D01266, Migut.I00529, Migut.D00752, Migut.G01333, Migut.I00007, Migut.M00398, Migut.K00800, Migut.O00846, Migut.H02287, Migut.K00623, Migut.N02811, Migut.D01553, Migut.O00802, Migut.M00866, Migut.F00525, Migut.E00267, Migut.B00875, Migut.N00439, Migut.C01128, Migut.E00421, Migut.B00340, Migut.D00758, Migut.N02511, Migut.C00498,
Migut.G01282, Migut.M00445, Migut.D00640, Migut.M00293, Migut.O00317, Migut.F01201, Migut.F00362, Migut.I00686, Migut.H02548, Migut.C00995, Migut.E00837, Migut.O00696, Migut.M00767, Migut.G00794, Migut.G00751, Migut.I01093, Migut.C01130, Migut.H00147, Migut.N00898, Migut.O00362, Migut.G01114, Migut.H01837, Migut.D00896, Migut.L00124, Migut.N01342,
Migut.E00480, Migut.M01795, Migut.J01085, Migut.H01501, Migut.O00640, Migut.L01195, Migut.I01196, Migut.N01416, Migut.C00016, Migut.F00006, Migut.F00019, Migut.D01959, Migut.G00501, Migut.J00588, Migut.H00582, Migut.A00549, Migut.E00348, Migut.B01497, Migut.B01616, Migut.H00987, Migut.D02364, Migut.F02062, Migut.O00386, Migut.H01447, Migut.N02731,
Migut.C01232, Migut.J00495, Migut.H02121, Migut.N00710, Migut.B00079, Migut.D00798, Migut.G00444, Migut.N01541, Migut.E00589, Migut.A00453, Migut.F02135, Migut.N01804, Migut.I00588, Migut.N01720, Migut.G00242, Migut.N00417, Migut.F01212, Migut.H01771, Migut.I00612, Migut.C00915, Migut.K01319, Migut.B00337, Migut.H00923, Migut.N01978, Migut.N02949,
Migut.G01052, Migut.L00015, Migut.D01689, Migut.B01007, Migut.B01219, Migut.N03259, Migut.M00772, Migut.J01072, Migut.I00871, Migut.H01982, Migut.H00052, Migut.I00968, Migut.N00973, Migut.F00272, Migut.K00866, Migut.E01371, Migut.N01638, Migut.M01764, Migut.E00700, Migut.H00635, Migut.O00117, Migut.M00128, Migut.K00727, Migut.F00940, Migut.D01319,
Migut.H01500, Migut.D01184, Migut.C01055, Migut.N03230, Migut.F01744, Migut.L01848, Migut.O00353, Migut.F00439, Migut.A00900, Migut.J01093, Migut.M01508, Migut.J00074, Migut.L01890, Migut.L01245, Migut.O00397, Migut.I00427, Migut.N02463, Migut.E00254, Migut.D00206, Migut.K00908, Migut.B00922, Migut.H01935, Migut.B01208, Migut.F01945, Migut.B01486,
Migut.F01240, Migut.B01522, Migut.I01056, Migut.N03032, Migut.C00559, Migut.M00789, Migut.M02021, Migut.H01311, Migut.E00036, Migut.N02123, Migut.J01616, Migut.J00772, Migut.O00711, Migut.F00212, Migut.A01145, Migut.B00251, Migut.A00215, Migut.L00351, Migut.K00351, Migut.L00586, Migut.I01028, Migut.F01514, Migut.H00113, Migut.J00339, Migut.I01130,
Migut.N00564, Migut.D01108, Migut.N00469, Migut.M00628, Migut.I00788, Migut.N00943, Migut.A00834, Migut.M00871, Migut.N01564, Migut.N02396, Migut.J01418, Migut.B01402, Migut.N00026, Migut.B00253, Migut.D00464, Migut.L00136, Migut.G00376, Migut.I00595, Migut.N02125, Migut.F01488, Migut.N02043, Migut.A01122, Migut.G00602, Migut.K00479, Migut.B00995,
Migut.F02095, Migut.N01372, Migut.D02242, Migut.F02142, Migut.G01303, Migut.N02532, Migut.O00862, Migut.I01177, Migut.A01144, Migut.F00790, Migut.D00577, Migut.K00476, Migut.G00191, Migut.K00718, Migut.M00927, Migut.M01528, Migut.D02568, Migut.B00298, Migut.K00004, Migut.B01815, Migut.B01021, Migut.L01016, Migut.D01261, Migut.L00767, Migut.J00208,
Migut.N01848, Migut.C00679, Migut.E01411, Migut.E01496, Migut.A01200, Migut.F01664, Migut.I00894, Migut.F01987, Migut.M01737, Migut.N02886, Migut.M00271, Migut.H00116, Migut.A00953, Migut.O00270, Migut.N02918, Migut.N01562, Migut.H02539, Migut.K00607, Migut.C00351, Migut.N03209, Migut.B01448, Migut.N00271, Migut.N02881, Migut.L01206, Migut.J00868,
Migut.L01972, Migut.D01038, Migut.N01668, Migut.K00181, Migut.H02309, Migut.N01056, Migut.H02221, Migut.F01408, Migut.B01729, Migut.O00056, Migut.L01437, Migut.H00144, Migut.C00081, Migut.G00486, Migut.L00041, Migut.A00797, Migut.J01573, Migut.F00073, Migut.B01595, Migut.K00426, Migut.L00405, Migut.F00955, Migut.I00992, Migut.F00667, Migut.K00831,
Migut.N01192, Migut.J01572, Migut.B00401, Migut.G00059, Migut.M00064, Migut.A00645, Migut.H01409, Migut.B01915, Migut.L01058, Migut.E00252, Migut.G00034, Migut.E00464, Migut.D01232, Migut.E00903, Migut.O00102, Migut.A00268, Migut.N01042, Migut.B00483, Migut.N01714, Migut.D01947, Migut.D00993, Migut.F00598, Migut.L01155, Migut.H00920, Migut.L00906,
Migut.N02514, Migut.K00470, Migut.J00790, Migut.I00337, Migut.B00610, Migut.O00331, Migut.B01118, Migut.D00248, Migut.K00780, Migut.L00033, Migut.H01818, Migut.O00433, Migut.E00326, Migut.N03329, Migut.J00694, Migut.K01258, Migut.N00562, Migut.A00469, Migut.K00137, Migut.J01787, Migut.H02522, Migut.K00192, Migut.K00122, Migut.I00143, Migut.A00667,
Migut.E00305, Migut.M00150, Migut.D00361, Migut.C01173, Migut.G01089, Migut.N02776, Migut.K01100, Migut.E01450, Migut.D00507, Migut.E01145, Migut.M01919, Migut.L01156, Migut.E01547, Migut.M01295, Migut.L01368, Migut.D00632, Migut.C01076, Migut.D00615, Migut.E00153, Migut.D00531, Migut.K01073, Migut.K00257, Migut.E00774, Migut.D00743, Migut.N03131,
Migut.H00352, Migut.E00002, Migut.N00510, Migut.O00651, Migut.J01293, Migut.G00883, Migut.N01930, Migut.N01641, Migut.B01659, Migut.I00948, Migut.L01527, Migut.B00908, Migut.C00089, Migut.K00596, Migut.N02083, Migut.K01153, Migut.I00428, Migut.C00548, Migut.K01414, Migut.N01576, Migut.C01086, Migut.I00231, Migut.M00878, Migut.N02542, Migut.J01331,
Migut.B01134, Migut.M00454, Migut.O00833, Migut.A00032, Migut.A01186, Migut.N01621, Migut.D02542, Migut.M01626, Migut.N01095, Migut.I00799, Migut.G00246, Migut.O00310, Migut.N02371, Migut.D00089, Migut.H01323, Migut.D01634, Migut.K01091, Migut.E01288, Migut.H00522, Migut.C00325, Migut.G00819, Migut.D01914, Migut.F00891, Migut.L01949, Migut.H00015,
Migut.C00339, Migut.J01168, Migut.C00633, Migut.K01207, Migut.I00466, Migut.L01157, Migut.B00739, Migut.B00402, Migut.C00324, Migut.L01996, Migut.B00712, Migut.E00446, Migut.K01061, Migut.G00025, Migut.L00360, Migut.F00144, Migut.J01391, Migut.D00149, Migut.E00413, Migut.H01491, Migut.B00138, Migut.J00032, Migut.H01691, Migut.N03036, Migut.J00485,
Migut.K00200, Migut.N00161, Migut.D01016, Migut.I00630, Migut.B00092, Migut.G00451, Migut.L01059, Migut.D00699, Migut.M01820, Migut.L01895, Migut.H01066, Migut.K00284, Migut.I00449, Migut.C00489, Migut.B00947, Migut.B01702, Migut.H01898, Migut.M00594, Migut.H02116, Migut.N02115, Migut.H01874, Migut.M00559, Migut.L00085, Migut.L01716, Migut.I00720,
Migut.D01154, Migut.D00721, Migut.N01570, Migut.G00452, Migut.M00813, Migut.L01268, Migut.J00535, Migut.N03349, Migut.F00803, Migut.M00329, Migut.N01802, Migut.F00246, Migut.D01655, Migut.C00541, Migut.A01173, Migut.G00750, Migut.N03326, Migut.N01522, Migut.A00329, Migut.I00866, Migut.H01016, Migut.L01604, Migut.J00541, Migut.J00567, Migut.L00248,
Migut.L00699, Migut.G00923, Migut.D00701, Migut.A01128, Migut.D01770, Migut.J01717, Migut.N02509, Migut.N01389, Migut.M00598, Migut.J01587, Migut.D00278, Migut.J01444, Migut.N01719, Migut.M01328, Migut.O00928, Migut.C00444, Migut.E01811, Migut.H01046, Migut.N02588, Migut.A00959, Migut.D02088, Migut.I00144, Migut.O00923, Migut.F00326, Migut.I00957,
Migut.L00871, Migut.L00004, Migut.L01407, Migut.M00488, Migut.L01860, Migut.D01210, Migut.E00174, Migut.F01560, Migut.K00910, Migut.N00272, Migut.H02272, Migut.D02511, Migut.L01976, Migut.M00485, Migut.D01229, Migut.B00367, Migut.D01898, Migut.K00348, Migut.D01228, Migut.D02268, Migut.N01853, Migut.D00999, Migut.G01313, Migut.I00756, Migut.L01181,
Migut.B01442, Migut.L00910, Migut.M01904, Migut.K00983, Migut.H00112, Migut.K00639, Migut.M00521, Migut.K00212, Migut.K00531, Migut.M00551, Migut.M00209, Migut.A00861, Migut.M00024, Migut.N01477, Migut.B00473, Migut.C00532, Migut.M01628, Migut.O00406, Migut.K00377, Migut.E01406, Migut.N01718, Migut.H01966, Migut.K01478, Migut.E00824, Migut.L01749,
Migut.B01035, Migut.F02107, Migut.O00278, Migut.K01286, Migut.F00243, Migut.E00401, Migut.K01198, Migut.M01899, Migut.M01045, Migut.L00228, Migut.O00461, Migut.E01023, Migut.L01235, Migut.N00754, Migut.D02067, Migut.J01863, Migut.F00705, Migut.K00512, Migut.J01136, Migut.H00245, Migut.N02231, Migut.M01244, Migut.M00456, Migut.J00008, Migut.H01838,
Migut.J00117, Migut.E00893, Migut.F02139, Migut.N01936, Migut.J01829, Migut.J01770, Migut.N01633, Migut.F00554, Migut.L00499, Migut.D01011, Migut.K01250, Migut.H01021, Migut.G00142, Migut.L01305, Migut.O00708, Migut.N00680, Migut.C00642, Migut.C00760, Migut.B01862, Migut.N00952, Migut.K00685, Migut.L00919, Migut.L01115, Migut.B01893, Migut.L01513,
Migut.J01865, Migut.K00771, Migut.B00642, Migut.H02427, Migut.I00220, Migut.K01243, Migut.C00731, Migut.B00603, Migut.G00677, Migut.I01078, Migut.J01043, Migut.L01220, Migut.C01190, Migut.G00321, Migut.E00395, Migut.H02151, Migut.E00086, Migut.J00604, Migut.M01052, Migut.B00468, Migut.G01037, Migut.N00425, Migut.L00896, Migut.J01801, Migut.M00919,
Migut.E01601, Migut.H00705, Migut.N02344, Migut.H00685, Migut.K00568, Migut.H00888, Migut.I00237, Migut.L00178, Migut.I00229, Migut.G01338, Migut.K00507, Migut.H00836, Migut.N02765, Migut.D00186, Migut.F01013, Migut.H00696, Migut.D02158, Migut.A00808, Migut.N03013, Migut.L00562, Migut.N00290, Migut.C00058, Migut.M01214, Migut.F01870, Migut.F01117,
Migut.O00660, Migut.J00474, Migut.N02605, Migut.M01714, Migut.H01227, Migut.A00232, Migut.N01896, Migut.N02026, Migut.B01681, Migut.E01090, Migut.F01259, Migut.N03060, Migut.K01003, Migut.D00497, Migut.N00919, Migut.N02189, Migut.N01178, Migut.E01777, Migut.F00104, Migut.H00974, Migut.M01849, Migut.D01725, Migut.A00008, Migut.H00787, Migut.E00570,
Migut.O00795, Migut.G01148, Migut.J00501, Migut.M00254, Migut.I00012, Migut.N00019, Migut.D02413, Migut.N01801, Migut.H01035, Migut.G00627, Migut.B01555, Migut.B01312, Migut.J00209, Migut.J00767, Migut.L01883, Migut.D00321, Migut.D00976, Migut.M00935, Migut.C00892, Migut.D01664, Migut.F00220, Migut.M01822, Migut.D02454, Migut.M01732, Migut.L00288,
Migut.N01215, Migut.M00988, Migut.N01052, Migut.L00628, Migut.H00259, Migut.M01723, Migut.K00949, Migut.N01843, Migut.C00375, Migut.F01865, Migut.E00067, Migut.F00821, Migut.N03073, Migut.J01570, Migut.L01954, Migut.N01727, Migut.E00022, Migut.I00031, Migut.H01963, Migut.H01773, Migut.E00881, Migut.J01256, Migut.F00058, Migut.N00147, Migut.H02261,
Migut.N02541, Migut.H02112, Migut.K00382, Migut.F01615, Migut.C00603, Migut.K01044, Migut.I00362, Migut.N02770, Migut.L00789, Migut.H00421, Migut.H02053, Migut.B00520, Migut.L00739, Migut.F00692, Migut.D01748, Migut.N01732, Migut.G00283, Migut.L01942, Migut.N02843, Migut.E00834, Migut.I01083, Migut.C00571, Migut.B00252, Migut.O00323, Migut.G00253,
Migut.N01012, Migut.F00576, Migut.C00684, Migut.L00703, Migut.A00979, Migut.E01739, Migut.N01889, Migut.D01115, Migut.M00515, Migut.H01264, Migut.M01227, Migut.O00948, Migut.N01828, Migut.M00265, Migut.K00279, Migut.G00734, Migut.F02065, Migut.B01552, Migut.L00173, Migut.G00261, Migut.E00456, Migut.L00251, Migut.G00948, Migut.N03005, Migut.I00594,
Migut.N00241, Migut.G00942, Migut.E00970, Migut.K00998, Migut.E01429, Migut.L00847, Migut.F00884, Migut.N02882, Migut.M00264, Migut.N01135, Migut.J01288, Migut.B00853, Migut.I00331, Migut.M00111, Migut.B00256, Migut.H00602, Migut.I00571, Migut.L00755, Migut.B00727, Migut.D02147, Migut.F01661, Migut.O00544, Migut.L01138, Migut.A00021, Migut.H01031,
Migut.M01184, Migut.D02071, Migut.B00014, Migut.D01773, Migut.E01281, Migut.D01467, Migut.B00437, Migut.K00573, Migut.H00524, Migut.A00828, Migut.D00015, Migut.B01484, Migut.A00689, Migut.L01547, Migut.M01083, Migut.H01502, Migut.H01685, Migut.M02034, Migut.H01859, Migut.A00697, Migut.O00758, Migut.H02003, Migut.H01303, Migut.L00790, Migut.I00275,
Migut.E01152, Migut.L01853, Migut.H01462, Migut.B00723, Migut.N03140, Migut.M01661, Migut.D02259, Migut.B01623, Migut.C00836, Migut.J00224, Migut.L01232, Migut.E01725, Migut.M00178, Migut.M01474, Migut.C00994, Migut.F00990, Migut.D01603, Migut.J00018, Migut.N00279, Migut.F00436, Migut.H02087, Migut.B00554, Migut.H02430, Migut.M01591, Migut.K01403,
Migut.C00838, Migut.K00838, Migut.A00591, Migut.M01949, Migut.M00522, Migut.C01090, Migut.N02612, Migut.E00852, Migut.L01554, Migut.B00560, Migut.N02345, Migut.F01141, Migut.G00250, Migut.D00881, Migut.C01237, Migut.G00083, Migut.F01896, Migut.H02246, Migut.C00562, Migut.G00629, Migut.F01797, Migut.B01440, Migut.N02418, Migut.N03370, Migut.L01219,
Migut.K00180, Migut.E00659, Migut.I00506, Migut.H01394, Migut.D02447, Migut.J01654, Migut.I00317, Migut.H00777, Migut.N01359, Migut.H01064, Migut.J01780, Migut.K00785, Migut.N01394, Migut.M00717, Migut.M01193, Migut.M00245, Migut.D00195, Migut.J00152, Migut.F01743, Migut.H00072, Migut.H01434, Migut.H01606, Migut.J00079, Migut.E01143, Migut.D00853,
Migut.F01660, Migut.F01279, Migut.K00521, Migut.C00032, Migut.B01830, Migut.M00776, Migut.D00581, Migut.E00435, Migut.J00164, Migut.D02274, Migut.J00185, Migut.H01506, Migut.G00735, Migut.B00638, Migut.F00566, Migut.I00991, Migut.J00743, Migut.H02549, Migut.F00386, Migut.J00241, Migut.N03016, Migut.E01065, Migut.M01856, Migut.F01541, Migut.C01158,
Migut.B01914, Migut.N03043, Migut.N02609, Migut.K01469, Migut.E01682, Migut.L00753, Migut.H00446, Migut.D00103, Migut.N01960, Migut.E01501, Migut.B01064, Migut.D01583, Migut.L01295, Migut.A01117, Migut.L01564, Migut.D01095, Migut.F00624, Migut.N01418, Migut.I00530, Migut.O00691, Migut.E01504, Migut.M00739, Migut.L01022, Migut.J00454, Migut.G01291,
Migut.A00703, Migut.N02133, Migut.I00420, Migut.F01539, Migut.N00646, Migut.F01667, Migut.E00900, Migut.B00829, Migut.E01753, Migut.J01061, Migut.N02950, Migut.C00753, Migut.N00649, Migut.J00929, Migut.B01475, Migut.M01288, Migut.H01524, Migut.F00722, Migut.F01418, Migut.E01787, Migut.O00735, Migut.M01817, Migut.H00426, Migut.N01043, Migut.E00754,
Migut.G00529, Migut.E00899, Migut.K00316, Migut.L01032, Migut.F00228, Migut.G01258, Migut.G01216, Migut.C00078, Migut.E00631, Migut.C01412, Migut.J01090, Migut.N00978, Migut.D00600, Migut.K01183, Migut.M01447, Migut.A01093, Migut.L01481, Migut.H00411, Migut.F00546, Migut.H01192, Migut.B01682, Migut.M00618, Migut.E00546, Migut.H01595, Migut.J01409,
Migut.E01389, Migut.A00987, Migut.K00051, Migut.N01815, Migut.F00244, Migut.G00475, Migut.F00630, Migut.A01100, Migut.G01328, Migut.K00550, Migut.G01136, Migut.M01553, Migut.H02001, Migut.E01780, Migut.G00943, Migut.D00280, Migut.N00029, Migut.B00974, Migut.D01836, Migut.O00072, Migut.F01574, Migut.N02842, Migut.M00591, Migut.B00929, Migut.C00501,
Migut.K00057, Migut.D00725, Migut.K00551, Migut.E00599, Migut.D02480, Migut.I00774, Migut.N02131, Migut.N00086, Migut.A00943, Migut.F00844, Migut.H01820, Migut.D00312, Migut.G00995, Migut.D00919, Migut.N02093, Migut.J01559, Migut.E01033, Migut.M00568, Migut.I01086, Migut.E00501, Migut.N00035, Migut.G00581, Migut.F00490, Migut.I00193, Migut.J01171,
Migut.M00357, Migut.C01024, Migut.F01430, Migut.K00286, Migut.H01180, Migut.E00353, Migut.F01051, Migut.E00814, Migut.J00283, Migut.D02298, Migut.B01414, Migut.N02768, Migut.E00106, Migut.H00180, Migut.B00618, Migut.C00229, Migut.I00327, Migut.M00882, Migut.G00295, Migut.L01455, Migut.N01268, Migut.C00662, Migut.H01122, Migut.N01837, Migut.I00198,
Migut.J00956, Migut.O00301, Migut.N01994, Migut.E01815, Migut.C01324, Migut.C00319, Migut.E00080, Migut.D00373, Migut.K00936, Migut.J01612, Migut.I00975, Migut.L00401, Migut.F01437, Migut.N02614, Migut.E01414, Migut.N00900, Migut.B00388, Migut.F01376, Migut.F01628, Migut.B01470, Migut.C01317, Migut.M00827, Migut.M01126, Migut.N02426, Migut.H00686,
Migut.N01124, Migut.N00552, Migut.N01278, Migut.F01168, Migut.H02502, Migut.F01405, Migut.N02148, Migut.M01072, Migut.C00450, Migut.D02064, Migut.J00673, Migut.N02187, Migut.M00363, Migut.C01321, Migut.F01302, Migut.B00797, Migut.D00132, Migut.F00375, Migut.D01558, Migut.D01988, Migut.F00118, Migut.L00567, Migut.E00780, Migut.I00739, Migut.L00733,
Migut.M01067, Migut.O00465, Migut.L01857, Migut.C01403, Migut.E01442, Migut.L01796, Migut.L02014, Migut.N00550, Migut.L01880, Migut.C00011, Migut.F00376, Migut.C00511, Migut.E00928, Migut.D00918, Migut.N01340, Migut.F01880, Migut.M02033, Migut.C00902, Migut.I00021, Migut.O00259, Migut.M01013, Migut.I00836, Migut.E00601, Migut.A00244, Migut.A00612,
Migut.O00026, Migut.H01603, Migut.D00570, Migut.N03093, Migut.M01729, Migut.H02043, Migut.D02531, Migut.L01400, Migut.E01548, Migut.L00885, Migut.N02318, Migut.F00732, Migut.I00722, Migut.D00304, Migut.J00747, Migut.A00818, Migut.J00764, Migut.H00250, Migut.G00618, Migut.N02052, Migut.F00700, Migut.B01251, Migut.M01616, Migut.J01015, Migut.J01870,
Migut.M01574, Migut.F01227, Migut.A01206, Migut.B00838, Migut.K00671, Migut.N01252, Migut.E00219, Migut.F00651, Migut.M01814, Migut.D01676, Migut.N02594, Migut.B01680, Migut.A00812, Migut.M01437, Migut.J01271, Migut.M01093, Migut.K00593, Migut.L01998, Migut.D00892, Migut.M00709, Migut.A01191, Migut.G00245, Migut.L00355, Migut.H00669, Migut.A00080,
Migut.L01292, Migut.N01390, Migut.H01210, Migut.D00961, Migut.L01161, Migut.N00940, Migut.L01999, Migut.B01607, Migut.O00326, Migut.F01822, Migut.H00449, Migut.M00156, Migut.D02422, Migut.K00265, Migut.N00865, Migut.N01761, Migut.G00705, Migut.M00661, Migut.M01638, Migut.N02082, Migut.C00905, Migut.L00037, Migut.B01550, Migut.L00860, Migut.M00819,
Migut.C00328, Migut.F00025, Migut.I00230, Migut.L00157, Migut.A00515, Migut.H00382, Migut.D00317, Migut.F00418, Migut.N02304, Migut.J00214, Migut.B00139, Migut.L01215, Migut.H02417, Migut.B01785, Migut.M01545, Migut.M01657, Migut.N03066, Migut.H01607, Migut.A00761, Migut.D02322, Migut.J00835, Migut.H00822, Migut.G01098, Migut.N03199, Migut.C00696,
Migut.G00588, Migut.E00849, Migut.B00890, Migut.M01086, Migut.J01109, Migut.D00854, Migut.N01434, Migut.D01276, Migut.F01873, Migut.B00641, Migut.B00389, Migut.A00485, Migut.O00143, Migut.D00299, Migut.N01307, Migut.B00023, Migut.N01211, Migut.F00205, Migut.A00519, Migut.D00003, Migut.E00335, Migut.D01871, Migut.C01183, Migut.C00717, Migut.J01262,
Migut.E01330, Migut.F01140, Migut.H01674, Migut.N02565, Migut.F01386, Migut.L01205, Migut.I00744, Migut.D01168, Migut.K00541, Migut.H01529, Migut.D00282, Migut.F00759, Migut.L00722, Migut.B00099, Migut.L01163, Migut.M00880, Migut.N02222, Migut.G01045, Migut.K01000, Migut.N00946, Migut.D01922, Migut.K01107, Migut.F01815, Migut.D00537, Migut.M00026,
Migut.C00341, Migut.G01009, Migut.B00477, Migut.D00409, Migut.B01545, Migut.D01671, Migut.N03185, Migut.L01217, Migut.N03139, Migut.I00973, Migut.I01105, Migut.H02415, Migut.D01744, Migut.H01581, Migut.H01891, Migut.O00698, Migut.D00927, Migut.F00607, Migut.C01085, Migut.M01414, Migut.O00565, Migut.G00503, Migut.E00189, Migut.L00639, Migut.M00033,
Migut.N00537, Migut.I00358, Migut.L00846, Migut.E01369, Migut.H00741, Migut.G00346, Migut.D02033, Migut.N02512, Migut.A00974, Migut.B00807, Migut.H01114, Migut.J00134, Migut.N02335, Migut.N03328, Migut.C01129, Migut.F00661, Migut.H01282, Migut.D00203, Migut.F00208, Migut.O00533, Migut.H01272, Migut.F00778, Migut.N03033, Migut.H00934, Migut.J01253,
Migut.D00107, Migut.H01655, Migut.N00199, Migut.L00799, Migut.F01478, Migut.M01767, Migut.H00667, Migut.L00933, Migut.I00618, Migut.O00780, Migut.D01118, Migut.F01395, Migut.D01832, Migut.H00776, Migut.B01904, Migut.K00274, Migut.K00128, Migut.N02738, Migut.G00904, Migut.D00198, Migut.C01137, Migut.D00622, Migut.F01300, Migut.I00300, Migut.N01676,
Migut.J01882, Migut.D00247, Migut.D01103, Migut.J00456, Migut.G00621, Migut.K00519, Migut.L01688, Migut.N01919, Migut.N01824, Migut.G00797, Migut.D02210, Migut.I00548, Migut.K00720, Migut.F01129, Migut.F00930, Migut.L00618, Migut.N00848, Migut.M00464, Migut.B00391, Migut.B01597, Migut.J01599, Migut.N01565, Migut.N00962, Migut.J01149, Migut.F01295,
Migut.D01629, Migut.J01753, Migut.L00698, Migut.F01228, Migut.K00340, Migut.N03040, Migut.K01143, Migut.H02044, Migut.H00807, Migut.I00235, Migut.B01592, Migut.O00256, Migut.K01360, Migut.J00237, Migut.D00867, Migut.K00560, Migut.N00368, Migut.D02384, Migut.N01364, Migut.A00656, Migut.D00922, Migut.F02120, Migut.F01603, Migut.L01422, Migut.N00578,
Migut.M01950, Migut.G00306, Migut.H01656, Migut.J01503, Migut.M00279, Migut.C01115, Migut.N00455, Migut.M01592, Migut.D00905, Migut.E01715, Migut.G01299, Migut.A00684, Migut.N02581

Regulon: Migut.I01007 targets
